A KEGG organism pathway
Organism: Herpetosiphon aurantiacus (Prokaryotes > Bacteria > Chloroflexota > Herpetosiphon)
Derived from the reference map by orthology, which does not show that the pathway is active here.

## Genes
Haur_4078: DNA mismatch repair protein MutS [K03555]
Haur_4891: MutS2 family protein [K07456]
Haur_2999: DNA mismatch repair protein MutL [K03572]
Haur_3651: UvrD/REP helicase [K03657; EC 5.6.2.4]
Haur_4600: UvrD/REP helicase [K03657; EC 5.6.2.4]
Haur_4728: exodeoxyribonuclease VII, large subunit [K03601; EC 3.1.11.6]
Haur_0020: exodeoxyribonuclease VII, small subunit [K03602; EC 3.1.11.6]
Haur_4833: single-stranded-DNA-specific exonuclease RecJ [K07462; EC 3.1.-.-]
Haur_4110: single-strand binding protein [K03111]
Haur_4370: single-strand binding protein [K03111]
Haur_4963: single-strand binding protein [K03111]
Haur_5251: single-strand binding protein/Primosomal replication protein n [K03111]
Haur_3857: DNA polymerase III, alpha subunit [K02337; EC 2.7.7.7]
Haur_1513: DNA polymerase III, beta subunit [K02338; EC 2.7.7.7]
Haur_3922: DNA polymerase III, subunits gamma and tau [K02343; EC 2.7.7.7]
Haur_4260: DNA polymerase III, delta subunit [K02340; EC 2.7.7.7]
Haur_0791: DNA polymerase III, delta prime subunit [K02341; EC 2.7.7.7]
Haur_1004: DNA polymerase III, epsilon subunit [K02342; EC 2.7.7.7]
Haur_0810: DNA ligase, NAD-dependent [K01972; EC 6.5.1.2]
Haur_4539: DNA adenine methylase [K06223; EC 2.1.1.72]

The pathway described above: Mismatch repair - Herpetosiphon aurantiacus
KEGG pathway hau03430
Class: Genetic Information Processing > Replication and repair
